Organism: Ornithinimicrobium ciconiae. Proteins placed by automatic annotation (unreviewed entries).

Sub-pathway: L-glutamate 5-semialdehyde from L-glutamate
Step 1 of 2: glutamate 5-kinase (EC 2.7.2.11). Genes: proB (FNH13_12710, A0A516GC30)
  L-glutamate + ATP = L-glutamyl 5-phosphate + ADP [RHEA:14877]
Step 2 of 2: glutamate-5-semialdehyde dehydrogenase (EC 1.2.1.41). Genes: proA (FNH13_12705, A0A516GC44)
  L-glutamate 5-semialdehyde + phosphate + NADP(+) = L-glutamyl 5-phosphate + NADPH + H(+) [RHEA:19541]

Sub-pathway: L-proline from L-glutamate 5-semialdehyde
Step 1 of 1: pyrroline-5-carboxylate reductase (EC 1.5.1.2). Genes: proC (FNH13_17305, A0A516GEA2)
  L-proline + NAD(+) = (S)-1-pyrroline-5-carboxylate + NADH + 2 H(+) [RHEA:14105]
  L-proline + NADP(+) = (S)-1-pyrroline-5-carboxylate + NADPH + 2 H(+) [RHEA:14109]

Not placed at a step:
Other members. Genes: rocD (FNH13_04845, A0A516G8C9)

Pathway: L-proline biosynthesis (amino-acid biosynthesis) in Ornithinimicrobium ciconiae.
